MapMan bin: Cell wall organisation > hemicellulose > arabinogalactan > modification
Species: Beta vulgaris
Database: MapMan bin assignment (PLAZA 5.0)
Identifier: 21.2.5.2
Parent bin: Cell wall organisation > hemicellulose > arabinogalactan
Child terms with annotated genes: Cell wall organisation > hemicellulose > arabinogalactan > modification > beta-1,3-galactosidase (GH43) (1)

Cell wall organisation > hemicellulose > arabinogalactan > modification > beta-1,3-galactosidase (GH43) (1):
EL10Ac6g15618
